One subsystem of EMBL GEMs Clostridium oryzae DSM 28571, a genome-scale metabolic model of Clostridium oryzae DSM 28571: 22 reactions and 26 genes.
The model file names no subsystems; reactions are grouped by the subsystem or pathway that their identifiers have in BiGG, VMH, KEGG or MetaCyc, so a group may be only a fragment of its pathway.

- L-Aspartate + GTP + IMP -> N6-(1,2-Dicarboxyethyl)-AMP + GDP + 2 H+ + Phosphate in the cytosol. Adenylosuccinate synthase (EC 6.3.4.4), encoded by WP_079422906.1 or WP_079423588.1.
- N6-(1,2-Dicarboxyethyl)-AMP <-> AMP + Fumarate in the cytosol. Adenylsuccinate lyase (EC 4.3.2.2), encoded by WP_079424101.1.
- (S)-2-[5-Amino-1-(5-phospho-D-ribosyl)imidazole-4-carboxamido]succinate <-> 5-Amino-1-(5-Phospho-D-ribosyl)imidazole-4-carboxamide + Fumarate in the cytosol. Adenylosuccinate lyase (EC 4.3.2.2), encoded by WP_079424101.1.
- 10-Formyltetrahydrofolate + 5-Amino-1-(5-Phospho-D-ribosyl)imidazole-4-carboxamide <-> 5-Formamido-1-(5-phospho-D-ribosyl)imidazole-4-carboxamide + 5,6,7,8-Tetrahydrofolate in the cytosol. Phosphoribosylaminoimidazolecarboxamide formyltransferase (EC 2.1.2.3), encoded by WP_079421985.1.
- H2O + IMP <-> 5-Formamido-1-(5-phospho-D-ribosyl)imidazole-4-carboxamide in the cytosol. IMP cyclohydrolase (EC 3.5.4.10), encoded by WP_079421985.1.
- 10-Formyltetrahydrofolate + N1-(5-Phospho-D-ribosyl)glycinamide <-> N2-Formyl-N1-(5-phospho-D-ribosyl)glycinamide + H+ + 5,6,7,8-Tetrahydrofolate in the cytosol. Phosphoribosylglycinamide formyltransferase (EC 2.1.2.2), encoded by WP_079427951.1.
- ATP + N2-Formyl-N1-(5-phospho-D-ribosyl)glycinamide + L-Glutamine + H2O -> ADP + 2-(Formamido)-N1-(5-phospho-D-ribosyl)acetamidine + L-Glutamate + H+ + Phosphate in the cytosol. Phosphoribosylformylglycinamidine synthase (EC 6.3.5.3), encoded by WP_079421957.1 or WP_079427941.1.
- ATP + 2-(Formamido)-N1-(5-phospho-D-ribosyl)acetamidine -> ADP + 5-amino-1-(5-phospho-D-ribosyl)imidazole + 2 H+ + Phosphate in the cytosol. Phosphoribosylaminoimidazole synthase (EC 6.3.3.1), encoded by WP_079427949.1.
- 5-amino-1-(5-phospho-D-ribosyl)imidazole + ATP + Bicarbonate -> 5-phosphoribosyl-5-carboxyaminoimidazole + ADP + H+ + Phosphate in the cytosol. Phosphoribosylaminoimidazole carboxylase (EC 6.3.4.18), encoded by WP_079427751.1.
- 5-amino-1-(5-phospho-D-ribosyl)imidazole-4-carboxylate <-> 5-phosphoribosyl-5-carboxyaminoimidazole in the cytosol. Phosphoribosylaminoimidazole carboxylase (mutase rxn) (EC 5.4.99.18), encoded by WP_079427751.1.
- L-Aspartate + Carbamoyl phosphate -> N-Carbamoyl-L-aspartate + H+ + Phosphate in the cytosol. Aspartate carbamoyltransferase (EC 2.1.3.2), encoded by WP_079425675.1 and WP_079425677.1.
- (S)-Dihydroorotate + H2O <-> N-Carbamoyl-L-aspartate + H+ in the cytosol. Dihydroorotase (EC 3.5.2.3), encoded by WP_079424448.1 or WP_079425673.1.
- ATP + L-Glutamine + H2O + UTP -> ADP + CTP + L-Glutamate + 2 H+ + Phosphate in the cytosol. CTP synthase (glutamine) (EC 6.3.4.2), encoded by WP_079422613.1.
- (S)-Dihydroorotate + Menaquinone 8 -> Menaquinol 8 + Orotate in the cytosol. Dihydroorotic acid (menaquinone-8), encoded by WP_079425666.1 and WP_079425668.1.
- Orotidine 5'-phosphate + Diphosphate <-> Orotate + 5-Phospho-alpha-D-ribose 1-diphosphate in the cytosol. Orotate phosphoribosyltransferase (EC 2.4.2.10), encoded by WP_079422888.1.
- L-Glutamine + H2O + 5-Phospho-alpha-D-ribose 1-diphosphate -> L-Glutamate + Diphosphate + 5-Phospho-beta-D-ribosylamine in the cytosol. Glutamine phosphoribosyldiphosphate amidotransferase (EC 2.4.2.14), encoded by WP_079427947.1.
- ATP + Glycine + 5-Phospho-beta-D-ribosylamine <-> ADP + N1-(5-Phospho-D-ribosyl)glycinamide + H+ + Phosphate in the cytosol. Phosphoribosylglycinamide synthase (EC 6.3.4.13), encoded by WP_079427954.1.
- H2O + IMP + NAD+ -> H+ + NADH + Xanthosine 5'-phosphate in the cytosol. IMP dehydrogenase (EC 1.1.1.205), encoded by WP_079422135.1 or WP_079424251.1 or WP_079425829.1.
- ATP + L-Glutamine + H2O + Xanthosine 5'-phosphate -> AMP + L-Glutamate + GMP + 2 H+ + Diphosphate in the cytosol. GMP synthase (EC 6.3.5.2), encoded by WP_079424248.1.
- DATP + GMP <-> DADP + GDP in the cytosol. Guanylate kinase  GMPdATP (EC 2.7.4.8), encoded by WP_079423951.1.
- H+ + Orotidine 5'-phosphate -> CO2 + UMP in the cytosol. Orotidine-5'-phosphate decarboxylase (EC 4.1.1.23), encoded by WP_079425671.1.
- 5-amino-1-(5-phospho-D-ribosyl)imidazole-4-carboxylate + L-Aspartate + ATP -> (S)-2-[5-Amino-1-(5-phospho-D-ribosyl)imidazole-4-carboxamido]succinate + ADP + H+ + Phosphate in the cytosol. Phosphoribosylaminoimidazolesuccinocarboxamide synthase (EC 6.3.2.6), encoded by WP_079427945.1.

Genes: WP_079424101.1, WP_079422906.1, WP_079423588.1, WP_079421985.1, WP_079427751.1, WP_079425675.1, WP_079425677.1, WP_079422613.1, WP_079425666.1, WP_079425668.1, WP_079424448.1, WP_079425673.1, WP_079427951.1, WP_079423951.1, WP_079427947.1, WP_079424248.1, WP_079422135.1, WP_079424251.1, WP_079425829.1, WP_079425671.1, WP_079422888.1, WP_079427954.1, WP_079427949.1, WP_079427945.1, WP_079421957.1, WP_079427941.1

Subsystem: Purine and Pyrimidine Biosynthesis